scopoletin biosynthesis

Organism: Humulus lupulus
Source: HopCyc enzyme list, placed on PMN pathways by enzyme name (computationally predicted pathway/genome database)

Reaction steps:
1. S-adenosyl-L-methionine + (E)-caffeoyl-CoA => H+ + feruloyl-CoA + S-adenosyl-L-homocysteine (EC 2.1.1.104; CAFFEOYL-COA-O-METHYLTRANSFERASE-RXN)
   enzyme: caffeoyl-CoA O-methyltransferase, encoded by 002336F.G34, 000315F.G7, 004747F.G9, 000198F.G36, 001381F.G9, 003683F.G13, 001318F.G18, 004433F.G2
2. feruloyl-CoA + 2-oxoglutarate + dioxygen => 6'-hydroxyferuloyl-CoA + succinate + CO2 (EC 1.14.11; RXN-12349)
   enzyme: 4-feruloyl 2-hydroxylase, encoded by 005468F.G2, 001666F.G26, 002047F.G5, 000927F.G6, 000556F.G30, 005782F.G8, 000559F.G9, 000345F.G1, 009207F.G1, 000221F.G24, 003918F.G20, 004197F.G5
3. 6'-hydroxyferuloyl-CoA => scopoletin + coenzyme A (RXN-12350; spontaneous)

Genes (20): 002336F.G34, 000315F.G7, 004747F.G9, 000198F.G36, 001381F.G9, 003683F.G13, 001318F.G18, 004433F.G2, 005468F.G2, 001666F.G26, 002047F.G5, 000927F.G6, 000556F.G30, 005782F.G8, 000559F.G9, 000345F.G1, 009207F.G1, 000221F.G24, 003918F.G20, 004197F.G5

Identifier: PWY-6792
Pathway class: Coumarins Biosynthesis
Linked pathways: (E)-caffeoyl-CoA -> phenylpropanoid biosynthesis
Evidence in the reference record: experimental
References: PMID 18547395

Summary (from the reference record of this pathway):
Scopoletin (7-hydroxy-6-methoxy coumarin) is a hydroxycoumarin. It is found in a number of plant species including Arabidopsis, cassava, sweet potato, sunflower, cotton and tobacco [PMID 19004461, 18547395]. Scopoletin is thought to be involved in plant defense responses. In tobacco, accumulation of scopoletin was shown to strongly correlate with tobacco mosaic virus-induced localized acquired resistance [PMID 12060240]. Scopoletin was indicated to have many pharmacological effects as well, such as antidepressant [PMID 20599906], anti-arthritic [PMID 21078410], anti-gastro-esophageal inflammatory [PMID 21163341], potential in ameliorate insulin resistance [PMID 20886413], and potential in treatment of hypertriglyceridemia [PMID 17786283]. In addition, it was also shown to have antitermite activity [PMID 20563628]. The biosynthesis pathway leading to scopoletin in plants is still largely unclear. Genetic and biochemical evidence in Arabidopsis supports that, in this plant, scopoletin is derived from feruloyl-CoA, not ferulate [PMID 18547395] as previously thought. A 2-oxoglutarate-dependent dioxygenase is responsible for the ortho-hydroxylation of feruloyl-CoA, an important branch point from lignin biosynthesis. Ortho-hydroxylation of the feruloyl-CoA aromatic ring is followed by trans-cis isomerization of the side chain, and subsequent lactonization to close the ring and yield scopoletin. The mechanism of the E-Z isomerization step in the biosynthesis of coumarins varies between genera or even species, for being either light-dependent photoisomerization or light-independent enzyme catalyzed isomerization [PMID 19004461]. It is not clear what mechanism is involved in the above depicted scopoletin biosynthesis pathway in Arabidopsis.
